# Amino acid metabolism > biosynthesis > serine family > non-photorespiratory serine > phosphoserine aminotransferase

Organism: Oryza alta
Source: MapMan bin assignment (PLAZA 5.0)

Genes assigned to this bin (2):
- GWHGAZTO000584
- GWHGAZTO022205

Identifier: 4.1.4.1.2
Parent bin: Amino acid metabolism > biosynthesis > serine family > non-photorespiratory serine
